Organism: Beta vulgaris subsp. vulgaris
Source: MapMan bin assignment (MapMan store resource 534)

Genes assigned to this bin (1):
- bv8_189020_oaig

MapMan bin: Multi-process regulation > YDA-MAPK signalling module > MAP2K kinase (MKK4/5)
Identifier: 27.14.2
Parent bin: Multi-process regulation > YDA-MAPK signalling module
